A KEGG organism pathway
Organism: Desulfoscipio gibsoniae (Prokaryotes > Bacteria > Clostridia > Desulfoscipio)
Projected from a reference pathway through KEGG orthologs, so not all of it need apply to this organism.

Reactions:
- Nitrogen => Ammonia. 16 ATP + Nitrogen + 8 Reduced ferredoxin + 8 H+ + 16 H2O <=> 16 Orthophosphate + 16 ADP + 8 Oxidized ferredoxin + 2 Ammonia + Hydrogen (R05185, EC 1.18.6.1). Catalysed by nitrogenase molybdenum-iron protein alpha chain: Desgi_2425; nitrogenase iron protein NifH: Desgi_2428; nitrogenase molybdenum-iron protein beta chain: Desgi_2424.
- Nitrite => Ammonia. Ammonia + 2 H2O + 6 Ferricytochrome c <=> Nitrite + 6 Ferrocytochrome c + 6 H+ (R05712, EC 1.7.2.2). Catalysed by nitrite reductase (cytochrome c-552): Desgi_2982; cytochrome c nitrite reductase small subunit: Desgi_2941, Desgi_2981.
- Ammonia => L-Glutamine. ATP + L-Glutamate + Ammonia <=> ADP + Orthophosphate + L-Glutamine (R00253, EC 6.3.1.2). Catalysed by glutamine synthetase: Desgi_0859, Desgi_2892, Desgi_2361, Desgi_2380.
- L-Glutamate <=> Ammonia. L-Glutamate + NAD+ + H2O <=> 2-Oxoglutarate + Ammonia + NADH + H+ (R00243, EC 1.4.1.2). Catalysed by glutamate dehydrogenase: Desgi_4597.
- L-Glutamate <=> Ammonia. L-Glutamate + NADP+ + H2O <=> 2-Oxoglutarate + Ammonia + NADPH + H+ (R00248, EC 1.4.1.13, 1.4.1.4). Catalysed by glutamate dehydrogenase (NADP+): Desgi_2363; glutamate synthase (NADPH) small chain: Desgi_2608.
- L-Glutamine => L-Glutamate. 2 L-Glutamate + NADP+ <=> L-Glutamine + 2-Oxoglutarate + NADPH + H+ (R00114, EC 1.4.1.13). Catalysed by glutamate synthase (NADPH) small chain: Desgi_2608.
- CO2 => HCO3-. HCO3- + H+ <=> CO2 + H2O (R10092, EC 4.2.1.1). Catalysed by carbonic anhydrase: Desgi_3256.
- Hydroxylamine => Ammonia. Ammonia + NAD+ + H2O <=> Hydroxylamine + NADH + H+ (R00143, EC 1.7.99.1). Catalysed by hydroxylamine reductase: Desgi_2195.

Name of this pathway: Nitrogen metabolism - Desulfoscipio gibsoniae
KEGG pathway dgi00910
Class: Metabolism > Energy metabolism

Modules complete in this genome:
- Nitrogen fixation, nitrogen => ammonia (M00175)
